# Amino acid metabolism > degradation > cysteine > mercaptopyruvate sulfurtransferase

Organism: Brassica oleracea
Source: MapMan bin assignment (PLAZA 5.0)

Genes assigned to this bin (6):
BolC1t01654H, BolC5t30186H, BolC6t38160H, BolC6t40330H, BolC7t42971H, BolC9t58925H

Identifier: 4.2.6.1
Parent bin: Amino acid metabolism > degradation > cysteine
